Organism: Solanum tuberosum
Source: MapMan bin assignment (PLAZA 5.0)

Genes assigned to this bin (41):
- LOC102588937 (quinone oxidoreductase)
- PGSC0003DMG400033906
- PGSC0003DMG400018779
- PGSC0003DMG400000825
- LOC102599848 (2-alkenal reductase (NADP(+)-dependent))
- PGSC0003DMG400003691
- LOC102604604 (2-methylene-furan-3-one reductase)
- PGSC0003DMG400002952
- PGSC0003DMG400033113
- PGSC0003DMG400046906
- PGSC0003DMG400021627
- PGSC0003DMG400033907
- PGSC0003DMG400020456
- PGSC0003DMG400013429
- LOC102594537 (probable quinone oxidoreductase)
- LOC102598213 (12-oxophytodienoate reductase 1-like)
- PGSC0003DMG400004770
- PGSC0003DMG400032813
- LOC102584583 (NADP-dependent alkenal double bond reductase P2-like)
- PGSC0003DMG400031362
- PGSC0003DMG402018777
- PGSC0003DMG400029352
- PGSC0003DMG401018777
- PGSC0003DMG400028018
- LOC102600822 (very-long-chain enoyl-CoA reductase-like)
- PGSC0003DMG400018778
- PGSC0003DMG400007802
- LOC102597382 (isoflavone reductase homolog A622-like)
- PGSC0003DMG400037660
- LOC102585543 (NADP-dependent alkenal double bond reductase P2-like)
- PGSC0003DMG400045430
- LOC102581079 (2-alkenal reductase (NADP(+)-dependent)-like)
- PGSC0003DMG400007803
- PGSC0003DMG400000985
- LOC102590543 (isoflavone reductase homolog)
- PGSC0003DMG400033905
- LOC102597808 (2-alkenal reductase (NADP(+)-dependent)-like)
- LOC102583953 (quinone oxidoreductase PIG3-like)
- LOC102596870 (probable pinoresinol-lariciresinol reductase 3)
- LOC102585605 (12-oxophytodienoate reductase-like protein)
- LOC102599277 (very-long-chain enoyl-CoA reductase-like)

MapMan bin: Enzyme classification > EC_1 oxidoreductases > EC_1.3 oxidoreductase acting on CH-CH group of donor
Identifier: 50.1.3
Parent bin: Enzyme classification > EC_1 oxidoreductases
